Organism: Rattus rattus
Source: Rat Genome Database Pathway Ontology annotations
Evidence codes: ISO sequence orthology

Genes annotated directly (6):
- Acat1 (acetyl-CoA acetyltransferase 1): ISO from SMPDB; ISO PMID:15877199
- Hmgcl (3-hydroxy-3-methylglutaryl-CoA lyase): ISO from SMPDB; ISO PMID:15877199
- Oxct1 (3-oxoacid CoA-transferase 1): ISO from SMPDB; ISO PMID:15877199
- Hmgcs2 (3-hydroxy-3-methylglutaryl-CoA synthase 2): ISO from SMPDB
- Bdh1 (3-hydroxybutyrate dehydrogenase 1): ISO from SMPDB; ISO PMID:15877199
- Aacs (acetoacetyl-CoA synthetase): ISO PMID:15877199

Further genes annotated to more specific terms (1):
- Hmgcs1 (3-hydroxy-3-methylglutaryl-CoA synthase 1)

Pathway: ketone bodies metabolic pathway
Those metabolic reactions involved in the synthesis, utilization or degradation of ketone bodies. The chemicals acetoacetate, acetone and beta-hydroxybutyrate are collectively known as ketone bodies, although only the first two are ketones. They provide fuel for heart and skeletal muscle and for the brain during starvation. Excessive accumulation of these acidic chemicals leads to dangerous diabetic conditions known as ketoacidosis.
Identifier: PW:0000069
Parent terms: is a fatty acid metabolic pathway
Child terms with annotated genes: ketone bodies biosynthetic pathway (2)
